# Protein biosynthesis > mRNA quality control > NMD Nonsense-Mediated Decay > co-effector protein (UPF2)

Organism: Musa acuminata
Source: MapMan bin assignment (PLAZA 5.0)

Genes assigned to this bin (1):
- Ma07_g21620

Identifier: 17.3.2.4
Parent bin: Protein biosynthesis > mRNA quality control > NMD Nonsense-Mediated Decay
